NAD(+) biosynthesis in Sphingobium boeckii

Class: Cofactor biosynthesis. Proteins placed by automatic annotation (unreviewed entries).

Sub-pathway: iminoaspartate from L-aspartate (oxidase route)
Step 1 of 1: L-aspartate oxidase (EC 1.4.3.16). Genes: FHS49_000576 (A0A7W9AFC9)
  L-aspartate + O2 = iminosuccinate + H2O2 [RHEA:25876]

Sub-pathway: quinolinate from L-kynurenine
Step 2 of 3: kynureninase (EC 3.7.1.3). Genes: kynU (FHS49_001041, A0A7W9AG91)
  L-kynurenine + H2O = anthranilate + L-alanine + H(+) [RHEA:16813]
  3-hydroxy-L-kynurenine + H2O = 3-hydroxyanthranilate + L-alanine + H(+) [RHEA:25143]

Sub-pathway: quinolinate from iminoaspartate
Step 1 of 1: quinolinate synthase (EC 2.5.1.72). Genes: nadA (FHS49_001589, A0A7W9EFD0)
  iminosuccinate + dihydroxyacetone phosphate = quinolinate + phosphate + 2 H2O + H(+) [RHEA:25888]

Sub-pathway: nicotinate D-ribonucleotide from quinolinate
Step 1 of 1: nicotinate-nucleotide diphosphorylase (carboxylating) (EC 2.4.2.19). Genes: FHS49_001586 (A0A7W9EDS4)
  nicotinate beta-D-ribonucleotide + CO2 + diphosphate = quinolinate + 5-phospho-alpha-D-ribose 1-diphosphate + 2 H(+) [RHEA:12733]

Sub-pathway: deamido-NAD(+) from nicotinate D-ribonucleotide
Step 1 of 1: nicotinate-nucleotide adenylyltransferase (EC 2.7.7.18). Genes: nadD (FHS49_002132, A0A7W9AIK6)
  nicotinate beta-D-ribonucleotide + ATP + H(+) = deamido-NAD(+) + diphosphate [RHEA:22860]

Sub-pathway: NAD(+) from deamido-NAD(+) (L-Gln route)
Step 1 of 1: NAD(+) synthase (glutamine-hydrolyzing) (EC 6.3.5.1). Genes: nadE (FHS49_000033, A0A7W9AEH0)
  deamido-NAD(+) + L-glutamine + ATP + H2O = L-glutamate + AMP + diphosphate + NAD(+) + H(+) [RHEA:24384]
